# Bap1
Organism: Mus musculus (translated from human by orthology)
Identifier: Q99PU7
Protein name: Ubiquitin carboxyl-terminal hydrolase BAP1

Regulation collected from pathway and interaction resources:
- Atm (Serine-protein kinase ATM) acts on Bap1 [SPIKE; PMID 17525332]
- Atr acts on Bap1 [SPIKE; PMID 18077418]
- Binding partners, no direction known: Asxl1 [BioGRID, HINT, IntAct; PMID 26437366, 34186160, 19615732, 20436459, 22897849, 26416890, 26739236, 33961781, 36865140, 36991118, 37556531]; Foxk1 [HINT, InnateDB; PMID 19615732, 25451922, 33961781]; H2ac1 [BioGRID, HINT; PMID 20436459, 30349006, 36754982, 37556531, 26416890, 26739236, 35637285, 36991118]; H2ac12 [BioGRID, HINT; PMID 20436459, 30349006, 36754982, 37556531, 26416890, 26739236, 35637285, 36991118]; H2ac20 [BioGRID, HINT; PMID 20436459, 30349006, 36754982, 37556531, 26416890, 26739236, 35637285, 36991118]; H2ac21 [BioGRID, HINT; PMID 20436459, 30349006, 36754982, 37556531, 26416890, 26739236, 35637285, 36991118]; H2ac25 [BioGRID, HINT; PMID 20436459, 30349006, 36754982, 37556531, 26416890, 26739236, 35637285, 36991118]; H2ac4 [BioGRID, HINT; PMID 20436459, 30349006, 36754982, 37556531, 26416890, 26739236, 35637285, 36991118]; H2aj [BioGRID, HINT; PMID 20436459, 30349006, 36754982, 37556531, 26416890, 26739236, 35637285, 36991118]; H2ax [BioGRID, HINT; PMID 20436459, 30349006, 36754982, 37556531, 26416890, 26739236, 35637285, 36991118]; Hcfc1 [BioGRID, HINT, InnateDB, IntAct; PMID 19188440, 19615732, 19815555, 20805357, 24211834, 33961781]; Hist1h2af [BioGRID, HINT; PMID 20436459, 30349006, 36754982, 37556531, 26416890, 26739236, 35637285, 36991118]; Hist2h2aa1; Hist2h2aa2 [BioGRID, HINT; PMID 20436459, 30349006, 36754982, 37556531, 26416890, 26739236, 35637285, 36991118]; Yy1 [SPIKE; PMID 20805357]